A KEGG organism pathway
Organism: Anaerolineaceae bacterium oral taxon 439 (Prokaryotes > Bacteria > Chloroflexota > unclassified Anaerolineaceae)
Projected from a reference pathway through KEGG orthologs, so not all of it need apply to this organism.

[Reactions]
1-Hydroxymethylnaphthalene => 1-Naphthaldehyde. 1-Hydroxymethylnaphthalene + NAD+ <=> 1-Naphthaldehyde + NADH + H+ (R06917, EC 1.1.1.1). Catalysed by acetaldehyde dehydrogenase / alcohol dehydrogenase: BEQ56_06260.
(2-Naphthyl)methanol => 2-Naphthaldehyde. (2-Naphthyl)methanol + NAD+ <=> 2-Naphthaldehyde + NADH + H+ (R06927, EC 1.1.1.1). Catalysed by acetaldehyde dehydrogenase / alcohol dehydrogenase: BEQ56_06260.

The pathway described above: Naphthalene degradation - Anaerolineaceae bacterium oral taxon 439
KEGG pathway abao00626
Class: Metabolism > Xenobiotics biodegradation and metabolism
